# Phenylalanine metabolism - Alicyclobacillus curvatus
KEGG pathway acur00360
Organism: Alicyclobacillus curvatus (Prokaryotes > Bacteria > Bacilli > Alicyclobacillus)
Projected from a reference pathway through KEGG orthologs, so not all of it need apply to this organism.
Class: Metabolism > Amino acid metabolism

## Phenylacetate degradation, phenylaxetate => acetyl-CoA/succinyl-CoA (module M00878, partly present)
1) Phenylacetic acid => Phenylacetyl-CoA. ATP + Phenylacetic acid + CoA <=> AMP + Diphosphate + Phenylacetyl-CoA (R02539, EC 6.2.1.30). Catalysed by phenylacetate-CoA ligase: JZ785_17945.
2) Phenylacetyl-CoA => 2-(1,2-Epoxy-1,2-dihydrophenyl)acetyl-CoA. Phenylacetyl-CoA + Oxygen + NADPH + H+ <=> 2-(1,2-Epoxy-1,2-dihydrophenyl)acetyl-CoA + H2O + NADP+ (R09838, EC 1.14.13.149). Catalysed by ring-1,2-phenylacetyl-CoA epoxidase subunit PaaA: paaA (JZ785_17965); ring-1,2-phenylacetyl-CoA epoxidase subunit PaaB: JZ785_17960; ring-1,2-phenylacetyl-CoA epoxidase subunit PaaC: paaC (JZ785_17955); ring-1,2-phenylacetyl-CoA epoxidase subunit PaaD: paaJ (JZ785_17950).
3) 2-(1,2-Epoxy-1,2-dihydrophenyl)acetyl-CoA <=> 2-Oxepin-2(3H)-ylideneacetyl-CoA (R09837, EC 5.3.3.18). Catalysed by 2-(1,2-epoxy-1,2-dihydrophenyl)acetyl-CoA isomerase: JZ785_24640.
4) 2-Oxepin-2(3H)-ylideneacetyl-CoA => 3-Oxo-5,6-dehydrosuberyl-CoA semialdehyde. Reaction R09836. No gene is listed for this step.
5) 3-Oxo-5,6-dehydrosuberyl-CoA semialdehyde => 3-Oxo-5,6-dehydrosuberyl-CoA. Reaction R09820. No gene is listed for this step.
6) 3-Oxo-5,6-dehydrosuberyl-CoA => 5-Carboxy-2-pentenoyl-CoA. 3-Oxo-5,6-dehydrosuberyl-CoA + CoA <=> 5-Carboxy-2-pentenoyl-CoA + Acetyl-CoA (R09839, EC 2.3.1.223). Catalysed by 2-(1,2-epoxy-1,2-dihydrophenyl)acetyl-CoA isomerase: JZ785_24640.
7) 5-Carboxy-2-pentenoyl-CoA => (3S)-3-Hydroxyadipyl-CoA. 5-Carboxy-2-pentenoyl-CoA + H2O <=> (3S)-3-Hydroxyadipyl-CoA (R06942, EC 4.2.1.17). Catalysed by enoyl-CoA hydratase: JZ785_17970.
8) (3S)-3-Hydroxyadipyl-CoA => 3-Oxoadipyl-CoA. (3S)-3-Hydroxyadipyl-CoA + NAD+ <=> 3-Oxoadipyl-CoA + NADH + H+ (R06941, EC 1.1.1.157). Catalysed by 3-hydroxybutyryl-CoA dehydrogenase: JZ785_19540, JZ785_24650.
9) 3-Oxoadipyl-CoA => Succinyl-CoA. Reaction R00829. No gene is listed for this step.

## Further reactions
  trans-Cinnamate => cis-3-(3-Carboxyethenyl)-3,5-cyclohexadiene-1,2-diol. trans-Cinnamate + Oxygen + NADH + H+ <=> cis-3-(3-Carboxyethenyl)-3,5-cyclohexadiene-1,2-diol + NAD+ (R06783, EC 1.14.12.19). Catalysed by 3-phenylpropionate/trans-cinnamate dioxygenase ferredoxin component: JZ785_16015.
  Phenylpropanoate => cis-3-(Carboxy-ethyl)-3,5-cyclo-hexadiene-1,2-diol. Phenylpropanoate + Oxygen + NADH + H+ <=> cis-3-(Carboxy-ethyl)-3,5-cyclo-hexadiene-1,2-diol + NAD+ (R06782, EC 1.14.12.19). Catalysed by 3-phenylpropionate/trans-cinnamate dioxygenase ferredoxin component: JZ785_16015.
  Phenylacetyl-CoA => Phenylacetic acid. Phenylacetyl-CoA + H2O <=> Phenylacetic acid + CoA (R09840, EC 3.1.2.-). Catalysed by acyl-CoA thioesterase: paaI (JZ785_24440).
  Phenylpyruvate <=> L-Phenylalanine. L-Phenylalanine + 2-Oxoglutarate <=> Phenylpyruvate + L-Glutamate (R00694, EC 2.6.1.1, 2.6.1.9). Catalysed by aspartate aminotransferase: JZ785_10220, JZ785_19315; histidinol-phosphate aminotransferase: hisC (JZ785_05105), JZ785_14615.
  Phenylpyruvate => 2-Hydroxyphenylacetate. Phenylpyruvate + Oxygen <=> 2-Hydroxyphenylacetate + CO2 (R01372, EC 1.13.11.27). Catalysed by 4-hydroxyphenylpyruvate dioxygenase: hppD (JZ785_11610).
  D-Phenylalanine <=> Phenylpyruvate. D-Phenylalanine + 2-Oxoglutarate <=> Phenylpyruvate + D-Glutamate (R01582, EC 2.6.1.21). Catalysed by D-alanine transaminase: JZ785_11250.
  L-Phenylalanine <=> Phenylpyruvate. L-Phenylalanine + H2O + NAD+ <=> Phenylpyruvate + Ammonia + NADH + H+ (R00688, EC 1.4.1.20). Catalysed by phenylalanine dehydrogenase: JZ785_24655.
  2-Phenylacetamide => Phenylacetic acid. 2-Phenylacetamide + H2O <=> Phenylacetic acid + Ammonia (R02540, EC 3.5.1.4). Catalysed by amidase: JZ785_12970, JZ785_17490, JZ785_20585, JZ785_26800.
  L-Phenylalanine => 2-Phenylacetamide. L-Phenylalanine + Oxygen <=> 2-Phenylacetamide + CO2 (R00698, EC 1.11.1.21). Catalysed by catalase-peroxidase: katG (JZ785_09525).
  Phenethylamine <=> Phenylacetaldehyde. Phenethylamine + Oxygen + H2O <=> Phenylacetaldehyde + Ammonia + Hydrogen peroxide (R02613, EC 1.4.3.4). Catalysed by monoamine oxidase: JZ785_16375.
  Phenylethyl alcohol <=> Phenylacetaldehyde. Phenylethyl alcohol + NAD+ <=> Phenylacetaldehyde + NADH + H+ (R02611, EC 1.1.1.90). Catalysed by aryl-alcohol dehydrogenase: JZ785_10315.
